MapMan bin: Cellular respiration > oxidative phosphorylation > cytochrome c > CCM cytochrome c maturation system (system I) > CcmABC complex
Species: Avicennia marina
Database: MapMan bin assignment (PLAZA 5.0)
Identifier: 2.4.4.2.1
Parent bin: Cellular respiration > oxidative phosphorylation > cytochrome c > CCM cytochrome c maturation system (system I)
Child terms with annotated genes: Cellular respiration > oxidative phosphorylation > cytochrome c > CCM cytochrome c maturation system (system I) > CcmABC complex > ATP-binding component CcmA (1)

Cellular respiration > oxidative phosphorylation > cytochrome c > CCM cytochrome c maturation system (system I) > CcmABC complex > ATP-binding component CcmA (1):
MSTRG.11189
